Organism: Psychroflexus halocasei. Proteins placed by automatic annotation (unreviewed entries).

Other members. Genes: SAMN05421540_101193 (A0A1H3VMX2)

Pathway: DNA replication (genetic information processing) in Psychroflexus halocasei.
